Organism: Streptosporangium canum. Proteins placed by automatic annotation (unreviewed entries).

Member: beta-ketoacyl-[acyl-carrier-protein] synthase III (EC 2.3.1.180). Genes: fabH (SAMN05216275_12972, A0A1I4ATA9)
  malonyl-[ACP] + acetyl-CoA + H(+) = 3-oxobutanoyl-[ACP] + CO2 + CoA [RHEA:12080]
Member: beta-ketoacyl-[acyl-carrier-protein] synthase I (EC 2.3.1.41); beta-ketoacyl-[acyl-carrier-protein] synthase II (EC 2.3.1.179). Genes: SAMN05216275_12970 (A0A1I4AT72)
  a fatty acyl-[ACP] + malonyl-[ACP] + H(+) = a 3-oxoacyl-[ACP] + holo-[ACP] + CO2 [RHEA:22836]
  (9Z)-hexadecenoyl-[ACP] + malonyl-[ACP] + H(+) = 3-oxo-(11Z)-octadecenoyl-[ACP] + holo-[ACP] + CO2 [RHEA:55040]
Other members. Genes: SAMN05216275_102102 (A0A1I3GJK5), acpP (SAMN05216275_12971, A0A1I4ASY0)

Pathway: fatty acid biosynthesis (lipid metabolism) in Streptosporangium canum.
